S-adenosyl-L-methionine biosynthesis in Streptococcus rubneri

Class: Amino-acid biosynthesis. Proteins placed by automatic annotation (unreviewed entries).

Sub-pathway: S-adenosyl-L-methionine from L-methionine
Step 1 of 1: methionine adenosyltransferase (EC 2.5.1.6). Genes: metK (E5S68_04080, A0A4Z1DVL2)
  L-methionine + ATP + H2O = S-adenosyl-L-methionine + phosphate + diphosphate [RHEA:21080]
